Organism: Xenorhabdus thuongxuanensis. Proteins placed by automatic annotation (unreviewed entries).

Member: phosphatidylglycerol--prolipoprotein diacylglyceryl transferase (EC 2.5.1.145). Genes: lgt (Xentx_02287, A0A1Q5U0Z3)
  L-cysteinyl-[prolipoprotein] + a 1,2-diacyl-sn-glycero-3-phospho-(1'-sn-glycerol) = an S-1,2-diacyl-sn-glyceryl-L-cysteinyl-[prolipoprotein] + sn-glycerol 1-phosphate + H(+) [RHEA:56712]

Pathway: lipoprotein biosynthesis (diacylglyceryl transfer) (protein modification) in Xenorhabdus thuongxuanensis.
